Organism: Homo sapiens

Components:
1. SLC34A2 (Sodium-dependent phosphate transport protein 2B, UniProt O95436)
2. RALA (Ras-related protein Ral-A, UniProt P11233)
3. SLC14A1 (Urea transporter 1, UniProt Q13336)
4. CYBRD1 (Plasma membrane ascorbate-dependent reductase CYBRD1, UniProt Q53TN4)

hu.MAP: huMAP3_00361.1
Evidence: machine learning method evidence used in automatic assertion (ECO:0008004)

Complex: Predicted complex CYBRD1-RALA-SLC14A1-SLC34A2
Complex Portal accession: CPX-16867